Organism: Streptobacillus moniliformis DSM 12112. Proteins placed by automatic annotation (unreviewed entries).

Other members. Genes: Smon_0828 (D1AYC0)

Pathway: L-methionine biosynthesis via salvage pathway (amino-acid biosynthesis) in Streptobacillus moniliformis DSM 12112.
